Pathway: Mannose type O-glycan biosynthesis - Rathayibacter festucae
KEGG pathway rfs00515
Organism: Rathayibacter festucae (Prokaryotes > Bacteria > Actinomycetota > Rathayibacter)
Derived from the reference map by orthology, which does not show that the pathway is active here.
Class: Metabolism > Glycan biosynthesis and metabolism

[Reactions]
  Dolichyl phosphate D-mannose + [Protein]-L-serine => (Man)1 (Ser/Thr)1. Dolichyl phosphate D-mannose + [Protein]-L-serine <=> Dolichyl phosphate + G13027 (R07620, EC 2.4.1.109). Catalysed by dolichyl-phosphate-mannose-protein mannosyltransferase: C1I64_11030.
